Organism: Galdieria sulphuraria. Proteins placed by automatic annotation (unreviewed entries).

Other members. Genes: Gasu_02490 (M2W9C0), Gasu_41340 (M2WWR2)

Pathway: protein sumoylation (protein modification) in Galdieria sulphuraria.
